Organism: Oryza brachyantha
Source: MapMan bin assignment (PLAZA 5.0)

Genes assigned to this bin (2):
- OB03G11780
- LOC102719014 (RNA-binding protein 34)

MapMan bin: Cell cycle organisation > cytokinesis > cell-plate formation > phragmoplastin-interacting factor (PHIP1)
Identifier: 13.4.2.7
Parent bin: Cell cycle organisation > cytokinesis > cell-plate formation
